Organism: Solimonas terrae. Proteins placed by automatic annotation (unreviewed entries).

Sub-pathway: D-glyceraldehyde 3-phosphate and glycerone phosphate from D-glucose
Step 2 of 4: glucose-6-phosphate isomerase (EC 5.3.1.9). Genes: pgi (G7Y85_02410, A0A6M2BMG0), pgi (G7Y85_17780, A0A6M2BXI4)
  alpha-D-glucose 6-phosphate = beta-D-fructose 6-phosphate [RHEA:11816]

Sub-pathway: D-glyceraldehyde 3-phosphate from glycerone phosphate
Step 1 of 1: triose-phosphate isomerase (EC 5.3.1.1). Genes: tpiA (G7Y85_15305, A0A6M2BVB3)
  D-glyceraldehyde 3-phosphate = dihydroxyacetone phosphate [RHEA:18585]

Sub-pathway: pyruvate from D-glyceraldehyde 3-phosphate
Step 2 of 5: phosphoglycerate kinase (EC 2.7.2.3). Genes: pgk (G7Y85_09995, A0A6M2BSU8)
  (2R)-3-phosphoglycerate + ATP = (2R)-3-phospho-glyceroyl phosphate + ADP [RHEA:14801]
Step 3 of 5: phosphoglycerate mutase (2,3-diphosphoglycerate-dependent) (EC 5.4.2.11); phosphoglycerate mutase (2,3-diphosphoglycerate-independent) (EC 5.4.2.12). Genes: gpmA (G7Y85_13955, A0A6M2BUT0)
  (2R)-2-phosphoglycerate = (2R)-3-phosphoglycerate [RHEA:15901]
Step 4 of 5: phosphopyruvate hydratase (EC 4.2.1.11). Genes: eno (G7Y85_02070, A0A6M2BND6)
  (2R)-2-phosphoglycerate = phosphoenolpyruvate + H2O [RHEA:10164]
Step 5 of 5: pyruvate kinase (EC 2.7.1.40). Genes: pyk (G7Y85_12945, A0A6M2BTH3)
  pyruvate + ATP = phosphoenolpyruvate + ADP + H(+) [RHEA:18157]

Not placed at a step:
Other members. Genes: G7Y85_02225 (A0A6M2BME2)

Pathway: glycolysis (carbohydrate degradation) in Solimonas terrae.
